phenylpropanoid biosynthesis

Organism: Corchorus capsularis
Source: CcapsularisCyc enzyme list, placed on PMN pathways by enzyme name (computationally predicted pathway/genome database)

Identifier: PWY-361
Synonyms: monolignol biosynthesis; monolignols biosynthesis; lignin biosynthesis
Pathway class: Lignin Biosynthesis; Secondary Cell Wall
Linked pathways: NADPH -> (S)-malate + NADP+ => pyruvate + CO2 + NADPH; sinapaldehyde -> ferulate and sinapate biosynthesis; coniferaldehyde -> monolignol glucosides biosynthesis -> ferulate and sinapate biosynthesis; 4-coumarate -> phenylpropanoid biosynthesis, initial reactions
Evidence in the reference record: experimental
References: PMID 14503002, 11960740

Summary (from the reference record of this pathway):
Lignin is a three dimensional polymer of phenylpropanoid alcohols (monolignols). Lignin is always associated with cell wall cellulose and hemicellulose, and provides mechanical rigidity to plant-supporting and plant-conducting tissues. There are three monolignols, p-coumaryl alcohol, coniferyl alcohol, and sinapyl alcohol. The relative amounts of these monolignols found in lignin show plant specificity. Gymnosperm lignins contain mainly coniferyl alcohol, angiosperm lignins contain both coniferyl alcohol and sinapyl alcohol, whereas all three types of monolignols are found within lignins of grasses. The transport of monolignols to the cell wall and their lignification to lignin is poorly understood. These events possibly involve glucosylation. Lignification is possibly catalyzed by peroxidase. In the past decade, the lignin biosynthesis pathway has been redrawn several times based on new genetic and biochemical evidences. The pathway depicted here only illustrates the major routes to lignin monomers.

Steps:
1. 4-coumarate + coenzyme A + ATP => (E)-4-coumaroyl-CoA + AMP + diphosphate (EC 6.2.1.12; 4-COUMARATE--COA-LIGASE-RXN)
   enzyme: 4-coumarate--CoA ligase, encoded by CCACVL1_29084, CCACVL1_09599, CCACVL1_18856, CCACVL1_24595, CCACVL1_07493
2. L-quinate + (E)-4-coumaroyl-CoA => trans-5-O-(4-coumaroyl)-D-quinate + coenzyme A (EC 2.3.1.133; RXN-2601)
   enzyme: hydroxycinnamoyl-CoA quinate hydroxycinnamoyltransferase, encoded by CCACVL1_27274
3. H+ + trans-5-O-(4-coumaroyl)-D-quinate + dioxygen + NADPH => chlorogenate + H2O + NADP+ (EC 1.14.13.36; 1.14.13.36-RXN)
   enzyme: trans-5-O-(4-coumaroyl)-D-quinate,NADPH:oxygen oxidoreductase (3-hydroxylating), encoded by CCACVL1_00456, CCACVL1_26869, CCACVL1_28247
4. chlorogenate + coenzyme A <=> (E)-caffeoyl-CoA + L-quinate (EC 2.3.1; RXN-2622)
   no enzyme is linked to this step in the database
5. shikimate + (E)-4-coumaroyl-CoA => 4-coumaroylshikimate + coenzyme A (EC 2.3.1.133; 2.3.1.133-RXN)
   enzyme: shikimate O-hydroxycinnamoyltransferase, encoded by CCACVL1_08524, CCACVL1_08525, CCACVL1_11843, CCACVL1_14034, CCACVL1_10396
   follows step 1
6. 4-coumaroylshikimate + NADPH + dioxygen + H+ => 5-O-caffeoylshikimate + NADP+ + H2O (EC 1.14.13.36; RXN-2581)
   enzyme: p-coumaroyl ester 3'-hydroxylase, encoded by CCACVL1_00456, CCACVL1_26869
7. 5-O-caffeoylshikimate + coenzyme A => (E)-caffeoyl-CoA + shikimate (EC 2.3.1; RXN-2621)
   no enzyme is linked to this step in the database
8. S-adenosyl-L-methionine + (E)-caffeoyl-CoA => H+ + feruloyl-CoA + S-adenosyl-L-homocysteine (EC 2.1.1.104; CAFFEOYL-COA-O-METHYLTRANSFERASE-RXN)
   enzyme: caffeoyl-CoA O-methyltransferase, encoded by CCACVL1_16979, CCACVL1_26397, CCACVL1_19487, CCACVL1_20596, CCACVL1_02034, CCACVL1_21991, CCACVL1_02036
   follows step 4
9. H+ + feruloyl-CoA + NADPH => coniferaldehyde + NADP+ + coenzyme A (EC 1.2.1.44; RXN-1106)
   enzyme: cinnamoyl-CoA reductase, encoded by CCACVL1_03656, CCACVL1_00471, CCACVL1_00217
   enzyme: Cinnamoyl-CoA reductase, encoded by CCACVL1_11695, CCACVL1_30410, CCACVL1_30411, CCACVL1_29056, CCACVL1_04909
10. H+ + coniferaldehyde + NADPH + dioxygen => 5-hydroxy-coniferaldehyde + NADP+ + H2O (EC 1.14.13; RXN-1142)
   enzyme: coniferyl aldehyde 5-hydroxylase, encoded by CCACVL1_26084, CCACVL1_16769
11. S-adenosyl-L-methionine + 5-hydroxy-coniferaldehyde => H+ + S-adenosyl-L-homocysteine + sinapaldehyde (EC 2.1.1.68; RXN-1143)
   no enzyme is linked to this step in the database
12. sinapaldehyde + NADPH + H+ => sinapyl alcohol + NADP+ (EC 1.1.1.195; RXN-1125)
   enzyme: Cinnamyl-alcohol dehydrogenase, encoded by CCACVL1_19307, CCACVL1_19309, CCACVL1_26993, CCACVL1_17026, CCACVL1_01725, CCACVL1_01726, CCACVL1_01727, CCACVL1_01728, CCACVL1_01729, CCACVL1_01750, CCACVL1_01748, CCACVL1_26440, CCACVL1_26637, CCACVL1_26638, CCACVL1_10966, CCACVL1_01689, CCACVL1_09101, CCACVL1_15083, CCACVL1_01522, CCACVL1_02986
13. coniferaldehyde + NADPH + H+ => coniferyl alcohol + NADP+ (EC 1.1.1.195, 1.1.1.194; RXN-2602)
   enzyme: Cinnamyl-alcohol dehydrogenase, encoded by CCACVL1_19307, CCACVL1_19309, CCACVL1_26993, CCACVL1_17026, CCACVL1_01725, CCACVL1_01726, CCACVL1_01727, CCACVL1_01728, CCACVL1_01729, CCACVL1_01750, CCACVL1_01748, CCACVL1_26440, CCACVL1_26637, CCACVL1_26638, CCACVL1_10966, CCACVL1_01689, CCACVL1_09101, CCACVL1_15083, CCACVL1_01522, CCACVL1_02986
   follows step 9
14. (E)-4-coumaroyl-CoA + NADPH + H+ => 4-coumaraldehyde + NADP+ + coenzyme A (EC 1.2.1.44; RXN-1101)
   no enzyme is linked to this step in the database
   follows step 1
15. 4-coumaraldehyde + NADPH + H+ => 4-coumaryl alcohol + NADP+ (EC 1.1.1.195; RXN-1102)
   enzyme: Cinnamyl-alcohol dehydrogenase, encoded by CCACVL1_19307, CCACVL1_19309, CCACVL1_26993, CCACVL1_17026, CCACVL1_01725, CCACVL1_01726, CCACVL1_01727, CCACVL1_01728, CCACVL1_01729, CCACVL1_01750, CCACVL1_01748, CCACVL1_26440, CCACVL1_26637, CCACVL1_26638, CCACVL1_10966, CCACVL1_01689, CCACVL1_09101, CCACVL1_15083, CCACVL1_01522, CCACVL1_02986

Genes (51): CCACVL1_29084, CCACVL1_09599, CCACVL1_18856, CCACVL1_24595, CCACVL1_07493, CCACVL1_27274, CCACVL1_00456, CCACVL1_26869, CCACVL1_28247, CCACVL1_08524, CCACVL1_08525, CCACVL1_11843, CCACVL1_14034, CCACVL1_10396, CCACVL1_16979, CCACVL1_26397, CCACVL1_19487, CCACVL1_20596, CCACVL1_02034, CCACVL1_21991, CCACVL1_02036, CCACVL1_03656, CCACVL1_11695, CCACVL1_00471, CCACVL1_00217, CCACVL1_30410, CCACVL1_30411, CCACVL1_29056, CCACVL1_04909, CCACVL1_26084, CCACVL1_16769, CCACVL1_19307, CCACVL1_19309, CCACVL1_26993, CCACVL1_17026, CCACVL1_01725, CCACVL1_01726, CCACVL1_01727, CCACVL1_01728, CCACVL1_01729, CCACVL1_01750, CCACVL1_01748, CCACVL1_26440, CCACVL1_26637, CCACVL1_26638, CCACVL1_10966, CCACVL1_01689, CCACVL1_09101, CCACVL1_15083, CCACVL1_01522, CCACVL1_02986
